Glycosaminoglycan biosynthesis - chondroitin sulfate / dermatan sulfate - Camelus dromedarius (Arabian camel)
KEGG pathway cdk00532
Organism: Camelus dromedarius (Arabian camel) (Eukaryotes > Animals > Mammals > Artiodactyla)
Genes are placed on KEGG's reference pathway by orthology. The organism may not use every step.
Class: Metabolism > Glycan biosynthesis and metabolism

Glycosaminoglycans (GAGs) are linear polysaccharide chains consisting of repeating disaccharide units and form proteglycans by covalently attaching to their core proteins. Chondroitin sulfate (CS) is a glycosaminoglycan with the disaccharide unit of beta-D-galactosamine (GalNAc) and beta-D-glucuronic acid (GlcA), and often modified with ester-linked sulfate at certain positions. Dermatan sulfate (DS) is a modified form of CS, in which a portion of D-glucuronate residues is epimerized to L-iduronates (IdoA). CS and DS are linked to serine residues in core proteins via a linkage tetrasaccharide formed by the transfer of xylose and three more residues. The assembly process of CS is initiated by transferring GalNAc residue to the linkage tetrasaccharide. The polymerization is catalyzed by bifunctional enzymes (chondroitin synthases) possessing both beta 1,3 glucuronosyltransferase and beta 1,4 N-acetylgalactosaminyltransferase activities. Chondroitin polymerization also requires the action of the chondroitin polymerizing factor. There are various O-sulfation patterns in CS and DS, where 4-O sulfation and 6-O sulfation of GalNAc and 2-O-sulfation of the uronic acids (GlcA / IdoA) are mainly found.

## Glycosaminoglycan biosynthesis, linkage tetrasaccharide (module M00057, complete in this genome)
Step 1: [Protein]-L-serine => (Xyl)1 (Ser)1. UDP-D-xylose + [Protein]-L-serine <=> UDP + G00154 (R05925, EC 2.4.2.26). Catalysed by protein xylosyltransferase: XYLT1 (105091164), XYLT2 (105097743).
Step 2: (Xyl)1 (Ser)1 => (Gal)1 (Xyl)1 (Ser)1. UDP-D-galactose + G00154 <=> UDP + G00155 (R05926, EC 2.4.1.133). Catalysed by xylosylprotein 4-beta-galactosyltransferase: B4GALT7 (105099602).
Step 3: (Gal)1 (Xyl)1 (Ser)1 => (Gal)2 (Xyl)1 (Ser)1. UDP-D-galactose + G00155 <=> UDP + G00156 (R05927, EC 2.4.1.134). Catalysed by galactosylxylosylprotein 3-beta-galactosyltransferase: B3GALT6 (105105583).
Step 4: (Gal)2 (Xyl)1 (Ser)1 => (Gal)2 (GlcA)1 (Xyl)1 (Ser)1. UDP-D-glucuronate + G00156 <=> UDP + G00157 (R05928, EC 2.4.1.135). Catalysed by galactosylgalactosylxylosylprotein 3-beta-glucuronosyltransferase 3: B3GAT3 (105091529).

## Glycosaminoglycan biosynthesis, chondroitin sulfate backbone (module M00058, complete in this genome)
Step 1: (Gal)2 (GlcA)1 (Xyl)1 (Ser)1 => (Gal)2 (GalNAc)1 (GlcA)1 (Xyl)1 (Ser)1. UDP-N-acetyl-D-galactosamine + G00157 <=> UDP + G00158 (R05929, EC 2.4.1.174). Catalysed by chondroitin sulfate N-acetylgalactosaminyltransferase 1/2: CSGALNACT1 (105086444), CSGALNACT2 (105092509).
Step 2: (Gal)2 (GalNAc)1 (GlcA)1 (Xyl)1 (Ser)1 => (Gal)2 (GalNAc)1 (GlcA)2 (Xyl)1 (Ser)1. UDP-D-glucuronate + G00158 <=> UDP + G00159 (R05931, EC 2.4.1.226). Catalysed by chondroitin polymerizing factor: CHPF (105096119); chondroitin polymerizing factor 2: CHPF2 (105098683); chondroitin sulfate synthase: CHSY3 (105089922), CHSY1 (105093456).
Step 3: (Gal)2 (GalNAc)1 (GlcA)2 (Xyl)1 (Ser)1 => (Gal)2 (GalNAc)2 (GlcA)2 (Xyl)1 (Ser)1. UDP-N-acetyl-D-galactosamine + G00159 <=> UDP + G00160 (R05932, EC 2.4.1.175). Catalysed by chondroitin polymerizing factor: CHPF; chondroitin sulfate synthase: CHSY3, CHSY1.

## Further reactions
* Chondroitin <=> Dermatan (R04104, EC 5.1.3.19). Catalysed by chondroitin-glucuronate 5-epimerase: DSE (105088324), DSEL (105100498).

## Other genes on the map
* CHST11 (105097485): carbohydrate sulfotransferase 11 isoform X3 [K01017; EC 2.8.2.5]
* CHST3 (105092486): carbohydrate sulfotransferase 3 [K01020; EC 2.8.2.17]
* UST (105100905): dermatan/chondrotin sulfate uronyl 2-O-sulfotransferase UST [K03193; EC 2.8.2.-]
* CHST12 (105105772): carbohydrate sulfotransferase 12 [K04742; EC 2.8.2.5]
* CHST7 (116150718): LOW QUALITY PROTEIN: carbohydrate sulfotransferase 7 [K04743; EC 2.8.2.17]
* CHST13 (116158321): LOW QUALITY PROTEIN: carbohydrate sulfotransferase 13 [K07779; EC 2.8.2.5]
* CHST14 (105096881): carbohydrate sulfotransferase 14 [K08105; EC 2.8.2.35]
* CHST15 (105100278): carbohydrate sulfotransferase 15 [K08106; EC 2.8.2.33]

## Modules complete in this genome
* Glycosaminoglycan biosynthesis, linkage tetrasaccharide (M00057)
* Glycosaminoglycan biosynthesis, chondroitin sulfate backbone (M00058)
